Organism: Marichromatium purpuratum 984. Proteins placed by automatic annotation (unreviewed entries).

Sub-pathway: D-glyceraldehyde 3-phosphate and glycerone phosphate from D-glucose
Step 2 of 4: glucose-6-phosphate isomerase (EC 5.3.1.9). Genes: pgi (MARPU_15070, W0E7H2)
  alpha-D-glucose 6-phosphate = beta-D-fructose 6-phosphate [RHEA:11816]
Step 3 of 4: diphosphate--fructose-6-phosphate 1-phosphotransferase (EC 2.7.1.90). Genes: pfp (MARPU_01895, W0E0X5)
  beta-D-fructose 6-phosphate + diphosphate = beta-D-fructose 1,6-bisphosphate + phosphate + H(+) [RHEA:13613]
Step 4 of 4: fructose-bisphosphate aldolase (EC 4.1.2.13). Genes: MARPU_13520 (W0E6D9)
  beta-D-fructose 1,6-bisphosphate = D-glyceraldehyde 3-phosphate + dihydroxyacetone phosphate [RHEA:14729]

Sub-pathway: D-glyceraldehyde 3-phosphate from glycerone phosphate
Step 1 of 1: triose-phosphate isomerase (EC 5.3.1.1). Genes: tpiA (MARPU_04350, W0DXN7)
  D-glyceraldehyde 3-phosphate = dihydroxyacetone phosphate [RHEA:18585]

Sub-pathway: pyruvate from D-glyceraldehyde 3-phosphate
Step 2 of 5: phosphoglycerate kinase (EC 2.7.2.3). Genes: pgk (MARPU_13530, W0E6S8)
  (2R)-3-phosphoglycerate + ATP = (2R)-3-phospho-glyceroyl phosphate + ADP [RHEA:14801]
Step 3 of 5: phosphoglycerate mutase (2,3-diphosphoglycerate-dependent) (EC 5.4.2.11); phosphoglycerate mutase (2,3-diphosphoglycerate-independent) (EC 5.4.2.12). Genes: gpmI (MARPU_11665, W0E141)
  (2R)-2-phosphoglycerate = (2R)-3-phosphoglycerate [RHEA:15901]
Step 4 of 5: phosphopyruvate hydratase (EC 4.2.1.11). Genes: eno (MARPU_02640, W0E1A3)
  (2R)-2-phosphoglycerate = phosphoenolpyruvate + H2O [RHEA:10164]
Step 5 of 5: pyruvate kinase (EC 2.7.1.40). Genes: MARPU_13525 (W0E1M3)
  pyruvate + ATP = phosphoenolpyruvate + ADP + H(+) [RHEA:18157]

Pathway: glycolysis (carbohydrate degradation) in Marichromatium purpuratum 984.
